Organism: Dickeya chrysanthemi Ech1591. Proteins placed by automatic annotation (unreviewed entries).

Other members. Genes: purR (Dd1591_1715, C6CFP2)

Pathway: purine nucleotide biosynthesis (purine metabolism) in Dickeya chrysanthemi Ech1591.
